# Cell cycle organisation > DNA replication > preinitiation > MCM replicative DNA helicase complex > component MCM7

Organism: Tripterygium wilfordii
Source: MapMan bin assignment (PLAZA 5.0)

Genes assigned to this bin (1):
- TWI36G0681

Identifier: 13.2.1.2.6
Parent bin: Cell cycle organisation > DNA replication > preinitiation > MCM replicative DNA helicase complex
